Protein biosynthesis > ribosome biogenesis > large ribosomal subunit (LSU) > LSU processome > pre-60S ribosomal subunit nuclear assembly > assembly factor (NOP15)
Oryza sativa Japonica Group, MapMan bin assignment (MapMan store resource 541)

Identifier: 17.1.2.2.1.7
Parent bin: Protein biosynthesis > ribosome biogenesis > large ribosomal subunit (LSU) > LSU processome > pre-60S ribosomal subunit nuclear assembly

Genes assigned to this bin (1):
- LOC4345558 (uncharacterized LOC4345558)
